beta-Alanine metabolism - Enterobacter sp. FY-07
KEGG pathway enf00410
Organism: Enterobacter sp. FY-07 (Prokaryotes > Bacteria > Enterobacteria > Enterobacter)
The steps and any description are KEGG's general ones. This genome's genes are matched to them by orthology.
Class: Metabolism > Metabolism of other amino acids

Pyrimidine degradation, uracil => beta-alanine, thymine => 3-aminoisobutanoate (module M00046, complete in this genome)
1) Uracil <=> 5,6-Dihydrouracil. 5,6-Dihydrouracil + NAD+ <=> Uracil + NADH + H+ (R00977, EC 1.3.1.1). Catalysed by dihydropyrimidine dehydrogenase (NAD+) subunit PreT: gltD (AKI40_3724); dihydropyrimidine dehydrogenase (NAD+) subunit PreA: AKI40_3725.
2) 5,6-Dihydrouracil <=> 3-Ureidopropionate. 5,6-Dihydrouracil + H2O <=> 3-Ureidopropionate (R02269, EC 3.5.2.2). Catalysed by dihydropyrimidinase: AKI40_3726.
3) 3-Ureidopropionate <=> beta-Alanine. 3-Ureidopropionate + H2O <=> beta-Alanine + CO2 + Ammonia (R00905, EC 3.5.1.6). Catalysed by beta-ureidopropionase / N-carbamoyl-L-amino-acid hydrolase: AKI40_3727.
4) New starting compound: Thymine => (R)-5,6-Dihydrothymine. (R)-5,6-Dihydrothymine + NAD+ <=> Thymine + NADH + H+ (R11026, EC 1.3.1.1). Catalysed by dihydropyrimidine dehydrogenase (NAD+) subunit PreT: gltD; dihydropyrimidine dehydrogenase (NAD+) subunit PreA: AKI40_3725.
5) (R)-5,6-Dihydrothymine => (R)-3-Ureidoisobutyrate. (R)-5,6-Dihydrothymine + H2O <=> (R)-3-Ureidoisobutyrate (R03055, EC 3.5.2.2). Catalysed by dihydropyrimidinase: AKI40_3726.
6) (R)-3-Ureidoisobutyrate => (R)-3-Amino-2-methylpropanoate. (R)-3-Ureidoisobutyrate + H2O <=> (R)-3-Amino-2-methylpropanoate + CO2 + Ammonia (R04666, EC 3.5.1.6). Catalysed by beta-ureidopropionase / N-carbamoyl-L-amino-acid hydrolase: AKI40_3727.

Further reactions
* Propenoyl-CoA <=> 3-Hydroxypropionyl-CoA. 3-Hydroxypropionyl-CoA <=> Propenoyl-CoA + H2O (R03045, EC 4.2.1.17). Catalysed by 3-hydroxyacyl-CoA dehydrogenase / enoyl-CoA hydratase / 3-hydroxybutyryl-CoA epimerase: fadJ (AKI40_1515); 3-hydroxyacyl-CoA dehydrogenase / enoyl-CoA hydratase / 3-hydroxybutyryl-CoA epimerase / enoyl-CoA isomerase: fadB (AKI40_4749).
* beta-Alanine <=> 3-Oxopropanoate. beta-Alanine + 2-Oxoglutarate <=> 3-Oxopropanoate + L-Glutamate (R00908, EC 2.6.1.19, 2.6.1.55). Catalysed by 4-aminobutyrate aminotransferase: AKI40_0350; taurine---2-oxoglutarate transaminase: AKI40_3717.
* beta-Alanine => Pantothenate. ATP + (R)-Pantoate + beta-Alanine <=> AMP + Diphosphate + Pantothenate (R02473, EC 6.3.2.1). Catalysed by pantoate--beta-alanine ligase: panC (AKI40_4149).
* L-Aspartate => beta-Alanine. L-Aspartate <=> beta-Alanine + CO2 (R00489, EC 4.1.1.11). Catalysed by aspartate 1-decarboxylase: panD (AKI40_4150).
* 3-Aminopropanal => beta-Alanine. 3-Aminopropanal + NAD+ + H2O <=> beta-Alanine + NADH + H+ (R00904, EC 1.2.1.3). Catalysed by aldehyde dehydrogenase (NAD+): AKI40_3025.
* 4-Aminobutyraldehyde => 4-Aminobutanoate. 4-Aminobutyraldehyde + NAD+ + H2O <=> 4-Aminobutanoate + NADH + H+ (R02549, EC 1.2.1.19, 1.2.1.3). Catalysed by aldehyde dehydrogenase (NAD+): AKI40_3025; aminobutyraldehyde dehydrogenase: AKI40_3208.

Compounds on the reference map, across all species
Acetyl-CoA; L-Aspartate; Malonyl-CoA; beta-Alanine; Propanoyl-CoA; Uracil; L-Histidine; 3-Oxopropanoate; Spermidine; 4-Aminobutanoate; Malonate; Carnosine; 5,6-Dihydrouracil; 4-Aminobutyraldehyde; Spermine; Propynoate; Pantothenate; Propenoyl-CoA; 1,3-Diaminopropane; 3-Hydroxypropanoate; N-Acetyl-beta-alanine; beta-Alanyl-N(pi)-methyl-L-histidine; beta-Alanyl-CoA; 3-Ureidopropionate; D-4'-Phosphopantothenate; Quinolinate; beta-Alanyl-L-arginine; beta-Alanyl-L-lysine; 3-Aminopropanal; 3-Hydroxypropionyl-CoA; beta-Nitropropanoate; 3-Aminopropiononitrile

Modules complete in this genome
* Pyrimidine degradation, uracil => beta-alanine, thymine => 3-aminoisobutanoate (M00046)

Related pathways
* Fatty acid biosynthesis; Pyrimidine metabolism; Alanine, aspartate and glutamate metabolism; Arginine and proline metabolism; Cyanoamino acid metabolism; Propanoate metabolism; Pantothenate and CoA biosynthesis
